# Galactose metabolism - Streptomyces camelliae
KEGG pathway scaj00052
Organism: Streptomyces camelliae (Prokaryotes > Bacteria > Actinomycetota > Streptomyces)
Derived from the reference map by orthology, which does not show that the pathway is active here.
Class: Metabolism > Carbohydrate metabolism

Galactose degradation, Leloir pathway, galactose => alpha-D-glucose-1P (module M00632, complete in this genome)
Step 1: D-Galactose <=> alpha-D-Galactose (R10619, EC 5.1.3.3). Catalysed by aldose 1-epimerase: O1G22_09015, O1G22_19500, O1G22_28950, O1G22_29040.
Step 2: alpha-D-Galactose => alpha-D-Galactose 1-phosphate. ATP + alpha-D-Galactose <=> ADP + alpha-D-Galactose 1-phosphate (R01092, EC 2.7.1.6). Catalysed by galactokinase: galK (O1G22_24735).
Step 3: alpha-D-Galactose 1-phosphate + UDP-glucose <=> UDP-alpha-D-galactose + D-Glucose 1-phosphate. UDP-glucose + alpha-D-Galactose 1-phosphate <=> D-Glucose 1-phosphate + UDP-alpha-D-galactose (R00955, EC 2.7.7.12). Catalysed by UDPglucose--hexose-1-phosphate uridylyltransferase: galT (O1G22_24725).
Step 4: UDP-alpha-D-galactose <=> UDP-glucose. UDP-glucose <=> UDP-alpha-D-galactose (R00291, EC 5.1.3.2). Catalysed by UDP-glucose 4-epimerase: galE (O1G22_06995), O1G22_18285, galE (O1G22_24730), galE (O1G22_25570).

Further reactions
  D-Galactonate => 2-Dehydro-3-deoxy-D-galactonate. D-Galactonate <=> 2-Dehydro-3-deoxy-D-galactonate + H2O (R03033, EC 4.2.1.6). Catalysed by galactonate dehydratase: O1G22_28980.
  D-Tagatose 6-phosphate <=> D-Tagatose 1,6-bisphosphate. D-Tagatose 6-phosphate + ATP <=> D-Tagatose 1,6-bisphosphate + ADP (R03236, EC 2.7.1.11). Catalysed by ATP-dependent phosphofructokinase / diphosphate-dependent phosphofructokinase: O1G22_13590, O1G22_30615, O1G22_35730.
  D-Galactose <=> D-Tagatose (R13545, EC 5.3.1.4). Catalysed by L-arabinose isomerase: araA (O1G22_26935).
  Lactose => alpha-D-Glucose + D-Galactose. Lactose + H2O <=> alpha-D-Glucose + D-Galactose (R01678, EC 3.2.1.23). Catalysed by beta-galactosidase: O1G22_05425, O1G22_07360, O1G22_09485.
  alpha-D-Glucose <=> alpha-D-Glucose 6-phosphate. ATP + alpha-D-Glucose <=> ADP + alpha-D-Glucose 6-phosphate (R01786, EC 2.7.1.2). Catalysed by glucokinase: O1G22_08790, O1G22_23115, O1G22_30580, O1G22_36800.
  Galactan => D-Galactose. Galactan + H2O <=> D-Galactose + Galactan (R01105, EC 3.2.1.23). Catalysed by beta-galactosidase: O1G22_05425, O1G22_07360, O1G22_09485; beta-galactosidase: O1G22_12100, O1G22_31180, O1G22_37125, O1G22_39980.
  alpha-D-Galactosyl-(1->3)-1D-myo-inositol <=> D-Galactose + myo-Inositol. alpha-D-Galactosyl-(1->3)-1D-myo-inositol + H2O <=> myo-Inositol + D-Galactose (R01194, EC 3.2.1.22). Catalysed by alpha-galactosidase: O1G22_00290, O1G22_01060, O1G22_06885, O1G22_11440, O1G22_36810.
  Raffinose => Sucrose. Raffinose + H2O <=> D-Galactose + Sucrose (R01103, EC 3.2.1.22). Catalysed by alpha-galactosidase: O1G22_00290, O1G22_01060, O1G22_06885, O1G22_11440, O1G22_36810.
  Sucrose => D-Glucose + D-Fructose. Sucrose + H2O <=> D-Fructose + D-Glucose (R00801, EC 3.2.1.20, 3.2.1.26). Catalysed by alpha-glucosidase: O1G22_03595, O1G22_20370, O1G22_24095, O1G22_29920, O1G22_31770, O1G22_34815; beta-fructofuranosidase: O1G22_38300.
  Raffinose => Melibiose. Raffinose + H2O <=> Melibiose + D-Fructose (R02410, EC 3.2.1.26). Catalysed by beta-fructofuranosidase: O1G22_38300.
  Melibiose => D-Galactose + D-Glucose. Melibiose + H2O <=> D-Galactose + D-Glucose (R01101, EC 3.2.1.22). Catalysed by alpha-galactosidase: O1G22_00290, O1G22_01060, O1G22_06885, O1G22_11440, O1G22_36810.
  Stachyose => D-Galactose + Raffinose. Stachyose + H2O <=> Raffinose + D-Galactose (R03634, EC 3.2.1.22). Catalysed by alpha-galactosidase: O1G22_00290, O1G22_01060, O1G22_06885, O1G22_11440, O1G22_36810.
  Stachyose => D-Gal alpha 1->6D-Gal alpha 1->6D-Glucose. Stachyose + H2O <=> D-Gal alpha 1->6D-Gal alpha 1->6D-Glucose + D-Fructose (R03635, EC 3.2.1.26). Catalysed by beta-fructofuranosidase: O1G22_38300.
  D-Gal alpha 1->6D-Gal alpha 1->6D-Glucose => Melibiose + D-Galactose. D-Gal alpha 1->6D-Gal alpha 1->6D-Glucose + H2O <=> D-Galactose + Melibiose (R05549, EC 3.2.1.22). Catalysed by alpha-galactosidase: O1G22_00290, O1G22_01060, O1G22_06885, O1G22_11440, O1G22_36810.
  D-Glucose 1-phosphate <=> UDP-glucose. UTP + D-Glucose 1-phosphate <=> Diphosphate + UDP-glucose (R00289, EC 2.7.7.9). Catalysed by UTP--glucose-1-phosphate uridylyltransferase: galU (O1G22_12270), galU (O1G22_24490), galU (O1G22_35280).
  D-Glucose 1-phosphate <=> alpha-D-Glucose 6-phosphate (R00959, EC 5.4.2.2). Catalysed by phosphoglucomutase: pgm (O1G22_38605).
  3-beta-D-Galactosyl-sn-glycerol <=> Glycerol + D-Galactose. 3-beta-D-Galactosyl-sn-glycerol + H2O <=> D-Galactose + Glycerol (R01104, EC 3.2.1.22). Catalysed by alpha-galactosidase: O1G22_00290, O1G22_01060, O1G22_06885, O1G22_11440, O1G22_36810.
  Epimelibiose <=> D-Mannose + D-Galactose. Epimelibiose + H2O <=> D-Mannose + D-Galactose (R01329, EC 3.2.1.22). Catalysed by alpha-galactosidase: O1G22_00290, O1G22_01060, O1G22_06885, O1G22_11440, O1G22_36810.
  Melibiitol <=> D-Sorbitol + D-Galactose. Melibiitol + H2O <=> D-Sorbitol + D-Galactose (R02926, EC 3.2.1.22). Catalysed by alpha-galactosidase: O1G22_00290, O1G22_01060, O1G22_06885, O1G22_11440, O1G22_36810.

Modules complete in this genome
  Galactose degradation, Leloir pathway, galactose => alpha-D-glucose-1P (M00632)
  UDP-Gal biosynthesis, Gal => UDP-Gal (M00554)
